# Fructose and mannose metabolism - Lentilactobacillus kefiri
KEGG pathway lkf00051
Organism: Lentilactobacillus kefiri (Prokaryotes > Bacteria > Bacilli > Lentilactobacillus)
Genes are placed on KEGG's reference pathway by orthology. The organism may not use every step.
Class: Metabolism > Carbohydrate metabolism

Reactions:
  D-Fructose => D-Fructose 6-phosphate. ATP + D-Fructose <=> ADP + D-Fructose 6-phosphate (R00760, EC 2.7.1.4). Catalysed by fructokinase: DNL43_04205.
  D-Glyceraldehyde 3-phosphate <=> Glycerone phosphate (R01015, EC 5.3.1.1). Catalysed by triosephosphate isomerase (TIM): DNL43_11085.
  D-Mannose => D-Mannose 6-phosphate. Protein N(pi)-phospho-L-histidine + D-Mannose <=> Protein histidine + D-Mannose 6-phosphate (R02630, EC 2.7.1.191). Catalysed by mannose PTS system EIIA component: DNL43_11555; mannose PTS system EIIAB component: DNL43_11550; mannose PTS system EIIC component: DNL43_11545; mannose PTS system EIID component: DNL43_11540.
